CG9849
Organism: Drosophila melanogaster
Protein name: PRADC1-like protein

Receptors in cell-cell communication lists:
1. CG10738: listed by FlyPhoneDB2; other; low rank; prediction
2. CG6739: listed by FlyPhoneDB2; other; low rank; prediction
3. Cad74A: listed by FlyPhoneDB2; other; low rank; prediction
4. CadN (Neural-cadherin): listed by FlyPhoneDB2; other; low rank; prediction
5. IA-2: listed by FlyPhoneDB2; other; low rank; prediction
6. Nepl8: listed by FlyPhoneDB2; other; low rank; prediction
7. Sdc (Syndecan): listed by FlyPhoneDB2; other; low rank; prediction
8. Toll-6 (Toll-like receptor 6): listed by FlyPhoneDB2; other; low rank; prediction
9. Tollo (Toll-like receptor Tollo): listed by FlyPhoneDB2; other; low rank; prediction
10. babo (Receptor protein serine/threonine kinase babo): listed by FlyPhoneDB2; other; low rank; prediction
11. wgn (Tumor necrosis factor receptor superfamily member wgn): listed by FlyPhoneDB2; other; low rank; prediction